Organism: Mus musculus (translated from human by orthology)

Regulation collected from pathway and interaction resources:
Cxcl12 (Stromal cell-derived factor 1) activates [this gene product] [Baccin2019, CellChatDB, CellTalkDB, EMBRACE, Fantom5, Guide2Pharma, HINT, HPMR, ICELLNET, KEGG, Ramilowski2015, SIGNOR, STRING, connectomeDB2020, iTALK, scConnect; PMID 16107333, 20956518, 23396314, 35857509, 20161793, 22633458, 24218476]
Mif (Macrophage migration inhibitory factor) acts on [this gene product] [CellChatDB, Cellinker; PMID 26175090, 29637711]
Adm (Pro-adrenomedullin) acts on [this gene product] [Cellinker; PMID 29637711]
Calca (Calcitonin) acts on [this gene product] [Cellinker; PMID 15193773]
Calca (Calcitonin gene-related peptide 1) acts on [this gene product] [Cellinker; PMID 15193773]
Cd74 (H-2 class II histocompatibility antigen gamma chain) acts on [this gene product] [Cellinker; PMID 29637711]
Hic1 (Hypermethylated in cancer 1 protein) acts on [this gene product] [SPIKE; PMID 19525223]
Tff3 (Trefoil factor 3) acts on [this gene product] [connectomeDB2020; PMID 26780310]
Signalling regulators without a cited paper, each activates [this gene product]: Vip [KEGG]
Hic1 (Hypermethylated in cancer 1 protein) represses transcription of [this gene product] [ARACNe-GTEx, DoRothEA-A, ExTRI, GEREDB, PAZAR, SIGNOR, TRRUST, DoRothEA confidence A; PMID 19525223, 23340301]
Arx (Homeobox protein ARX) induces transcription of [this gene product] [ExTRI, NTNU.Curated; PMID 22355284]
Transcription factors without a cited paper, each regulates transcription of [this gene product]: Ctcf [ORegAnno, PAZAR, DoRothEA confidence A]
Phosphorylation at Ser350 by Grk5 [PhosphoSite]
Phosphorylation at Thr352 by Grk5 [PhosphoSite]

Target: Ackr3
Identifier: P56485
Protein name: Atypical chemokine receptor 3